Isopentenyl diphosphate biosynthesis via DXP pathway in Nocardia terrae

Class: Isoprenoid biosynthesis. Proteins placed by automatic annotation (unreviewed entries).

Sub-pathway: isopentenyl diphosphate from 1-deoxy-D-xylulose 5-phosphate
Step 1 of 6: 1-deoxy-D-xylulose-5-phosphate reductoisomerase (EC 1.1.1.267). Genes: dxr (GPX89_05230, A0A7K1UQR8)
  2-C-methyl-D-erythritol 4-phosphate + NADP(+) = 1-deoxy-D-xylulose 5-phosphate + NADPH + H(+) [RHEA:13717]
Step 2 of 6: 2-C-methyl-D-erythritol 4-phosphate cytidylyltransferase (EC 2.7.7.60). Genes: ispD (GPX89_19375, A0A7K1UYJ8)
  2-C-methyl-D-erythritol 4-phosphate + CTP + H(+) = 4-CDP-2-C-methyl-D-erythritol + diphosphate [RHEA:13429]
Step 3 of 6: 4-(cytidine 5'-diphospho)-2-C-methyl-D-erythritol kinase (EC 2.7.1.148). Genes: ispE (GPX89_38180, A0A7K1V8S3)
  4-CDP-2-C-methyl-D-erythritol + ATP = 4-CDP-2-C-methyl-D-erythritol 2-phosphate + ADP + H(+) [RHEA:18437]
Step 4 of 6: 2-C-methyl-D-erythritol 2,4-cyclodiphosphate synthase (EC 4.6.1.12). Genes: ispF (GPX89_19380, A0A7K1UYD8)
  4-CDP-2-C-methyl-D-erythritol 2-phosphate = 2-C-methyl-D-erythritol 2,4-cyclic diphosphate + CMP [RHEA:23864]
Step 5 of 6: (E)-4-hydroxy-3-methylbut-2-enyl-diphosphate synthase (flavodoxin) (EC 1.17.7.3). Genes: ispG (GPX89_05255, A0A7K1UQN2)
  (2E)-4-hydroxy-3-methylbut-2-enyl diphosphate + oxidized [flavodoxin] + H2O + 2 H(+) = 2-C-methyl-D-erythritol 2,4-cyclic diphosphate + reduced [flavodoxin] [RHEA:43604]
Step 6 of 6: 4-hydroxy-3-methylbut-2-enyl diphosphate reductase (EC 1.17.7.4). Genes: ispH (GPX89_31815, A0A7K1V5Q1)
  dimethylallyl diphosphate + 2 oxidized [2Fe-2S]-[ferredoxin] + H2O = (2E)-4-hydroxy-3-methylbut-2-enyl diphosphate + 2 reduced [2Fe-2S]-[ferredoxin] + 2 H(+) [RHEA:24825]
  isopentenyl diphosphate + 2 oxidized [2Fe-2S]-[ferredoxin] + H2O = (2E)-4-hydroxy-3-methylbut-2-enyl diphosphate + 2 reduced [2Fe-2S]-[ferredoxin] + 2 H(+) [RHEA:24488]
